Steroid degradation - Vulgatibacter incomptus
KEGG pathway vin00984
Organism: Vulgatibacter incomptus (Prokaryotes > Bacteria > Myxococcota > Vulgatibacter)
The steps and any description are KEGG's general ones. This genome's genes are matched to them by orthology.
Class: Metabolism > Xenobiotics biodegradation and metabolism

Reactions
3-[(3aS,4S,5R,7aS)-5-Hydroxy-7a-methyl-1-oxooctahydro-1H-inden-4-yl]-3-oxopropanoyl-CoA => Acetyl-CoA + (3aS,4S,5R,7aS)-5-Hydroxy-7a-methyl-1-oxooctahydro-1H-indene-4-carboxyl-CoA. 3-[(3aS,4S,5R,7aS)-5-Hydroxy-7a-methyl-1-oxooctahydro-1H-inden-4-yl]-3-oxopropanoyl-CoA + CoA <=> (3aS,4S,5R,7aS)-5-Hydroxy-7a-methyl-1-oxooctahydro-1H-indene-4-carboxyl-CoA + Acetyl-CoA (R13479, EC 2.3.1.16). Catalysed by acetyl-CoA acyltransferase: AKJ08_2752.
9-Carboxy-6-methyl-3,7-dioxononanoyl-CoA => Acetyl-CoA + 7-Carboxy-4-methyl-5-oxoheptanoyl-CoA. 9-Carboxy-6-methyl-3,7-dioxononanoyl-CoA + CoA <=> 7-Carboxy-4-methyl-5-oxoheptanoyl-CoA + Acetyl-CoA (R13483, EC 2.3.1.16). Catalysed by acetyl-CoA acyltransferase: AKJ08_2752.
3,24-Dioxocholest-4-en-26-oyl-CoA => Propanoyl-CoA + 3-Oxochol-4-en-24-oyl-CoA. 3,24-Dioxocholest-4-en-26-oyl-CoA + CoA <=> 3-Oxochol-4-en-24-oyl-CoA + Propanoyl-CoA (R13467, EC 2.3.1.16). Catalysed by acetyl-CoA acyltransferase: AKJ08_2752.
3,22-Dioxochol-4-en-24-oyl-CoA => Acetyl-CoA + 3-Oxopregnene-20-carboxyl-CoA. 3,22-Dioxochol-4-en-24-oyl-CoA + CoA <=> 3-Oxopregnene-20-carboxyl-CoA + Acetyl-CoA (R13471, EC 2.3.1.16). Catalysed by acetyl-CoA acyltransferase: AKJ08_2752.
